Protoheme biosynthesis in Amycolatopsis endophytica

Class: Porphyrin-containing compound metabolism. Proteins placed by automatic annotation (unreviewed entries).

Member: coproporphyrinogen III oxidase (coproporphyrin-forming) (EC 1.3.3.15). Genes: HNR02_003979 (A0A853B849)
  coproporphyrinogen III + 3 O2 = coproporphyrin III + 3 H2O2 [RHEA:43436]
Member: coproporphyrin ferrochelatase (EC 4.99.1.9). Genes: cpfC (HNR02_005504, A0A853BAD3)
  Fe-coproporphyrin III + 2 H(+) = coproporphyrin III + Fe(2+) [RHEA:49572]
